Tryptophan metabolism - Monomorium pharaonis (pharaoh ant)
KEGG pathway mpha00380
Organism: Monomorium pharaonis (pharaoh ant) (Eukaryotes > Animals > Insects > Hymenoptera)
Genes are placed on KEGG's reference pathway by orthology. The organism may not use every step.
Class: Metabolism > Amino acid metabolism

Melatonin biosynthesis, animals, tryptophan => serotonin => melatonin (module M00037, partly present):
1. L-Tryptophan => 5-Hydroxy-L-tryptophan. Tetrahydrobiopterin + L-Tryptophan + Oxygen <=> 5-Hydroxy-L-tryptophan + Dihydrobiopterin + H2O (R01814, EC 1.14.16.4). Catalysed by tryptophan 5-monooxygenase: Trhn (105839937).
2. 5-Hydroxy-L-tryptophan => Serotonin. 5-Hydroxy-L-tryptophan <=> Serotonin + CO2 (R02701, EC 4.1.1.28). Catalysed by aromatic-L-amino-acid/L-tryptophan decarboxylase: 105829430, Ddc (105839334).
3. Serotonin => N-Acetylserotonin. Reaction R02911. No gene is listed for this step.
4. N-Acetylserotonin => Melatonin. Reaction R03130. No gene is listed for this step.

Further reactions:
L-Tryptophan => L-Formylkynurenine. L-Tryptophan + Oxygen <=> L-Formylkynurenine (R00678, EC 1.13.11.11). Catalysed by tryptophan 2,3-dioxygenase: vermilion (105828499).
L-Formylkynurenine => L-Kynurenine. L-Formylkynurenine + H2O <=> Formate + L-Kynurenine (R01959, EC 3.5.1.9). Catalysed by arylformamidase: KFase (105838242).
L-Kynurenine => 3-Hydroxy-L-kynurenine. L-Kynurenine + Oxygen + NADPH + H+ <=> 3-Hydroxy-L-kynurenine + NADP+ + H2O (R01960, EC 1.14.13.9). Catalysed by kynurenine 3-monooxygenase: cn (105829205).
L-Tryptophan => Tryptamine. L-Tryptophan <=> Tryptamine + CO2 (R00685, EC 4.1.1.105, 4.1.1.28). Catalysed by aromatic-L-amino-acid/L-tryptophan decarboxylase: 105829430, Ddc.
3-Hydroxyanthranilate => Cinnavalininate. 2 3-Hydroxyanthranilate + 4 Oxygen <=> Cinnavalininate + 2 Superoxide + 2 Hydrogen peroxide + 2 H+ (R02670, EC 1.11.1.6). Catalysed by catalase: Cat (105838933).
Indole-3-acetaldehyde => Indole-3-acetate. Indole-3-acetaldehyde + NAD+ + H2O <=> Indole-3-acetate + NADH + H+ (R02678, EC 1.2.1.3). Catalysed by aldehyde dehydrogenase (NAD+): 105837342, Aldh (105839745); aldehyde dehydrogenase family 7 member A1: Aldh7A1 (105833498).
Formylanthranilate => Anthranilate. Formylanthranilate + H2O <=> Formate + Anthranilate (R00988, EC 3.5.1.9). Catalysed by arylformamidase: KFase.
L-Kynurenine => 4-(2-Aminophenyl)-2,4-dioxobutanoate. L-Kynurenine + 2-Oxoglutarate <=> 4-(2-Aminophenyl)-2,4-dioxobutanoate + L-Glutamate (R01956, EC 2.6.1.7). Catalysed by kynurenine---oxoglutarate transaminase / cysteine-S-conjugate beta-lyase / glutamine---phenylpyruvate transaminase: Kyat (105834301); kynurenine/2-aminoadipate aminotransferase: 105839941.
3-Hydroxy-L-kynurenine => 4-(2-Amino-3-hydroxyphenyl)-2,4-dioxobutanoate. 3-Hydroxy-L-kynurenine + 2-Oxoglutarate <=> 4-(2-Amino-3-hydroxyphenyl)-2,4-dioxobutanoate + L-Glutamate (R04171, EC 2.6.1.7). Catalysed by kynurenine---oxoglutarate transaminase / cysteine-S-conjugate beta-lyase / glutamine---phenylpyruvate transaminase: Kyat; kynurenine/2-aminoadipate aminotransferase: 105839941.
2-Oxoadipate => Glutaryl-CoA. 2-Oxoadipate + CoA + NAD+ <=> Glutaryl-CoA + CO2 + NADH + H+ (R01933, EC 1.2.1.-). Catalysed by dihydrolipoyl dehydrogenase: 105833011; 2-oxoglutarate dehydrogenase E2 component (dihydrolipoamide succinyltransferase): 105839600, 105840663; 2-oxoadipate dehydrogenase E1 component: 105837687.
Glutaryl-CoA => Crotonoyl-CoA. Glutaryl-CoA + Electron-transferring flavoprotein <=> Crotonoyl-CoA + Reduced electron-transferring flavoprotein + CO2 (R02488, EC 1.3.8.6). Catalysed by glutaryl-CoA dehydrogenase: 105837764, 118645570.
Crotonoyl-CoA => (S)-3-Hydroxybutanoyl-CoA. (S)-3-Hydroxybutanoyl-CoA <=> Crotonoyl-CoA + H2O (R03026, EC 4.2.1.17). Catalysed by enoyl-CoA hydratase: Echs1 (105834505); enoyl-CoA hydratase / long-chain 3-hydroxyacyl-CoA dehydrogenase: Mtpalpha (105837947).
Acetoacetyl-CoA => Acetyl-CoA. 2 Acetyl-CoA <=> CoA + Acetoacetyl-CoA (R00238, EC 2.3.1.9). Catalysed by acetyl-CoA C-acetyltransferase: Acat2 (105833300), Acat1 (105840362).
5-Hydroxy-N-formylkynurenine => 5-Hydroxykynurenine. 5-Hydroxy-N-formylkynurenine + H2O <=> 5-Hydroxykynurenine + Formate (R04911, EC 3.5.1.9). Catalysed by arylformamidase: KFase.
5-Hydroxykynurenine => 5-Hydroxykynurenamine. 5-Hydroxykynurenamine + CO2 <=> 5-Hydroxykynurenine (R04909, EC 4.1.1.28). Catalysed by aromatic-L-amino-acid/L-tryptophan decarboxylase: 105829430, Ddc.
5-Hydroxyindoleacetaldehyde => 5-Hydroxyindoleacetate. 5-Hydroxyindoleacetaldehyde + NAD+ + H2O <=> 5-Hydroxyindoleacetate + H+ + NADH (R04903, EC 1.2.1.3). Catalysed by aldehyde dehydrogenase (NAD+): 105837342, Aldh; aldehyde dehydrogenase family 7 member A1: Aldh7A1.
